A KEGG organism pathway
Organism: Mirounga leonina (Southern elephant seal) (Eukaryotes > Animals > Mammals > Carnivora)
The steps and any description are KEGG's general ones. This genome's genes are matched to them by orthology.

[Interactions and regulation (reference wiring, genes placed by orthology)]
  118005459 [OLFR] group (118005459 [OLFR], 118013490 [OLFR], 118013617 [OLFR], 118017718 [OLFR]) activates GNAL group (GNAL, GNB1, GNG7, GNG13).
  GNAL group activates ADCY3.
  ADCY3 activates 3',5'-Cyclic AMP.
  3',5'-Cyclic AMP activates CNGA2/CNGA4/CNGB1.
  Calcium cation activates ANO2.
  Calcium cation activates NCALD by binding.
  NCALD activates GUCY2D/118004023 [GUCY2D_E].
  GUCY2D/118004023 [GUCY2D_E] activates 3',5'-Cyclic GMP.
  3',5'-Cyclic GMP activates PRKG1/PRKG2 and CNGA3.
  GRK2/GRK3 inhibits 118005459 [OLFR] group by phosphorylation.
  3',5'-Cyclic AMP activates PRKACA/PRKACB.
  PRKACA/PRKACB inhibits 118005459 [OLFR] group by phosphorylation.
  ARRB2/ARRB1 inhibits 118005459 [OLFR] group by phosphorylation.
  RGS2 inhibits ADCY3.
  3',5'-Cyclic GMP activates PDE2A.
  Calcium cation activates CALM3 group (CALM3, CALM1, CALML4, CALM2, CALML6, CALML3, 118012486 [CALM], 118016596 [CALM], 118020691 [CALM], 118021903 [CALM]) by binding.
  CALM3 group inhibits CNGA2/CNGA4/CNGB1.
  CALM3 group activates CAMK2G group (CAMK2G, CAMK2B, CAMK2D, 118006598 [CAMK2], 118006728 [CAMK2]) and PDE1B/PDE1A/PDE1C.
  CAMK2G group inhibits ADCY3 by phosphorylation.

[Genes]
  GRK2 (118016116): beta-adrenergic receptor kinase 1 isoform X1 [K00910; EC 2.7.11.15]
  GRK3 (118018603): beta-adrenergic receptor kinase 2 isoform X1 [K00910; EC 2.7.11.15]
  CALM3 (117998176): calmodulin-3 [K02183]
  CALM1 (118002566): calmodulin-1 [K02183]
  CALML4 (118003137): LOW QUALITY PROTEIN: calmodulin-like protein 4 [K02183]
  CALM2 (118008161): calmodulin-2 [K02183]
  118012486: calmodulin-like [K02183]
  118016596: calmodulin-1-like [K02183]
  CALML6 (118019658): calmodulin-like protein 6 [K02183]
  118020691: calmodulin-1-like [K02183]
  CALML3 (118021620): calmodulin-like protein 3 [K02183]
  118021903: calmodulin-like [K02183]
  118005459: olfactory receptor 7D4-like [K04257]
  118013490: LOW QUALITY PROTEIN: olfactory receptor 6M1 [K04257]
  118013617: olfactory receptor 10K1 [K04257]
  118017718: LOW QUALITY PROTEIN: olfactory receptor 1J1-like [K04257]
  PRKACA (118005070): cAMP-dependent protein kinase catalytic subunit alpha [K04345; EC 2.7.11.11]
  PRKACB (118019227): cAMP-dependent protein kinase catalytic subunit beta isoform X1 [K04345; EC 2.7.11.11]
  ARRB2 (117999973): beta-arrestin-2 [K04439]
  ARRB1 (118004271): beta-arrestin-1 isoform X1 [K04439]
  118006598: calcium/calmodulin-dependent protein kinase type II subunit alpha [K04515; EC 2.7.11.17]
  118006728: calcium/calmodulin-dependent protein kinase type II subunit alpha [K04515; EC 2.7.11.17]
  CAMK2G (118021697): calcium/calmodulin-dependent protein kinase type II subunit gamma isoform X1 [K04515; EC 2.7.11.17]
  CAMK2B (118024497): calcium/calmodulin-dependent protein kinase type II subunit beta [K04515; EC 2.7.11.17]
  CAMK2D (118027107): calcium/calmodulin-dependent protein kinase type II subunit delta isoform X1 [K04515; EC 2.7.11.17]
  GNB1 (118020099): guanine nucleotide-binding protein G(I)/G(S)/G(T) subunit beta-1 [K04536]
  GNG7 (118005543): guanine nucleotide-binding protein G(I)/G(S)/G(O) subunit gamma-7 [K04543]
  GNG13 (118021679): guanine nucleotide-binding protein G(I)/G(S)/G(O) subunit gamma-13 [K04547]
  GNAL (118026436): guanine nucleotide-binding protein G(olf) subunit alpha isoform X1 [K04633]
  CNGA2 (118015102): cyclic nucleotide-gated olfactory channel [K04949]
  CNGA3 (118008222): cyclic nucleotide-gated cation channel alpha-3 [K04950]
  CNGA4 (118003875): cyclic nucleotide-gated cation channel alpha-4 [K04951]
  CNGB1 (118023735): cyclic nucleotide-gated cation channel beta-1 [K04952]
  SLC8A2 (117998202): sodium/calcium exchanger 2 isoform X1 [K05849]
  SLC8A3 (118002666): sodium/calcium exchanger 3 isoform X1 [K05849]
  SLC8A1 (118007805): sodium/calcium exchanger 1 isoform X1 [K05849]
  PRKG1 (118012977): cGMP-dependent protein kinase 1 isoform X1 [K07376; EC 2.7.11.12]
  ADCY3 (118007652): adenylate cyclase type 3 isoform X1 [K08043; EC 4.6.1.1]
  GUCY2D (118000184): retinal guanylyl cyclase 1 [K12321; EC 4.6.1.2]
  118004023: guanylate cyclase D-like [K12321; EC 4.6.1.2]
  SLC24A4 (118002192): sodium/potassium/calcium exchanger 4 isoform X1 [K13752]
  PDE1B (118008752): calcium/calmodulin-dependent 3',5'-cyclic nucleotide phosphodiesterase 1B isoform X1 [K13755; EC 3.1.4.17]
  PDE1A (118012254): calcium/calmodulin-dependent 3',5'-cyclic nucleotide phosphodiesterase 1A [K13755; EC 3.1.4.17]
  PDE1C (118020939): calcium/calmodulin-dependent 3',5'-cyclic nucleotide phosphodiesterase 1C isoform X1 [K13755; EC 3.1.4.17]
  RGS2 (118014103): regulator of G-protein signaling 2 [K18154]
  PDE2A (118004307): cGMP-dependent 3',5'-cyclic phosphodiesterase isoform X1 [K18283; EC 3.1.4.17]
  PRKG2 (118010403): cGMP-dependent protein kinase 2 [K19477; EC 2.7.11.12]
  ANO2 (118025450): anoctamin-2 [K19497]
  NCALD (118015085): neurocalcin delta [K19695]

The pathway described above: Olfactory transduction - Mirounga leonina (Southern elephant seal)
KEGG pathway mlx04740
Class: Organismal Systems > Sensory system
